Organism: Zea mays Tzi8
Source: MaizeGDB_E2P2_Tzi8 E2P2 pathway table (computationally predicted pathway/genome database)

Reaction steps:
1. chorismate => prephenate (EC 5.4.99.5)
   enzyme: chorismate mutase, encoded by Zm00042ab157200, Zm00042ab186300, Zm00042ab186330, Zm00042ab244030, Zm00042ab387380
2. prephenate + L-glutamate <=> L-arogenate + 2-oxoglutarate (EC 2.6.1.79)
   no enzyme is linked to this step in the database
3. L-arogenate + NADP+ => L-tyrosine + CO2 + NADPH (EC 1.3.1.78)
   enzyme: arogenate dehydrogenase (NADP(+)), encoded by Zm00042ab401280

Genes (6): Zm00042ab157200, Zm00042ab186300, Zm00042ab186330, Zm00042ab244030, Zm00042ab387380, Zm00042ab401280

This is the pathway L-tyrosine biosynthesis II

Identifier: PWY-3461
Synonyms: pretyrosine pathway
Pathway class: L-tyrosine Biosynthesis
Linked pathways: chorismate -> chorismate biosynthesis I
Evidence in the reference record: computational

Summary (from the reference record of this pathway):
The three aromatic amino acids, tryptophan, tyrosine, and phenylalanine, derived from the common precursor chorismate, are not only constituents of proteins but also precursors of many secondary metabolites found in plants. There are two possible routes to synthesize tyrosine from the intermediate prephenate: via arogenate by the activity of prephenate aminotransferase or via p-hydroxyphenylpyruvate by the activity of prephenate dehydrogenase. The p-hydroxyphenylpyruvate route has been confirmed in many microorganisms including E.coli and yeast. However, compiling evidence suggests that many plants employ the arogenate route. The alternative p-hydroxyphenylpyruvate route cannot be completely ruled out for plants based on the facts: 1) early studies detected prephenate dehydrogenase activity in mung bean shoots[PMID 4379953], 2) the Arabidopsis arogenate dehydrogenase TyrAAT2 presents a weak prephenate dehydrogenase activity[PMID 12354106], even though the high Km for prephenate and low specific activity of prephenate dehydrogenase reaction indicates the reaction is unlikely physiologically significant. The two alternative routes have been reported co-exist in many other microorganisms. Arogenate is the branch-point and the immediate precursor for the synthesis of both tyrosine and phenylalanine. Arogenate dehydrogenase is the key enzyme channeling arogenate towards tyrosine synthesis. Its activity is strongly feedback inhibited by tyrosine. The Arabidopsis arogenate dehydrogenase is strictly NADP-dependent, whereas the maize enzyme is strictly NAD-dependent[PMID 12354106].
